Methanofuran biosynthesis in Methanosarcina flavescens

Class: Cofactor biosynthesis. Proteins placed by automatic annotation (unreviewed entries).

Member: tyrosine decarboxylase (EC 4.1.1.25); aspartate 1-decarboxylase (EC 4.1.1.11). Genes: mfnA (AOB57_008380, A0A660HWA8)
  L-tyrosine + H(+) = tyramine + CO2 [RHEA:14345]
  L-aspartate + H(+) = beta-alanine + CO2 [RHEA:19497]
Member: (5-formylfuran-3-yl)methyl phosphate synthase (EC 4.2.3.153). Genes: mfnB (AOB57_007765, A0A660HS38)
  2 D-glyceraldehyde 3-phosphate = 4-(hydroxymethyl)-2-furancarboxaldehyde phosphate + phosphate + 2 H2O [RHEA:43536]
